Pyruvate metabolism in Olleya marilimosa CAM030
Subsystem of EMBL GEMs Olleya marilimosa CAM030, a genome-scale metabolic model of Olleya marilimosa CAM030. It holds 5 reactions and 3 genes.
The model file names no subsystems; reactions are grouped by the subsystem or pathway that their identifiers have in BiGG, VMH, KEGG or MetaCyc, so a group may be only a fragment of its pathway.

1. Acetyl-CoA synthetase, EC 6.2.1.1
   Acetate + ATP + CoA => Acetyl-CoA + AMP + Diphosphate  (cytosol)
   Genes: acs

2. Aldose reductase (acetol)
   Acetol + H+ + NADPH => (S)-Propane-1,2-diol + NADP+  (cytosol)

3. (S)-Malate:(acceptor) oxidoreductase, EC 1.1.5.4
   FAD + L-Malate => FADH2 + Oxaloacetate  (cytosol)
   Genes: mqo

4. Alcohol dehydrogenase  reverse rxn  acetaldehyde   ethanol, EC 1.1.1.71
   Acetaldehyde + H+ + NADH => Ethanol + NAD+  (cytosol)
   Genes: M890_RS0103955

5. Alcohol dehydrogenase (ethanol), EC 1.1.1.71
   Ethanol + NAD+ <=> Acetaldehyde + H+ + NADH  (cytosol)
   Genes: M890_RS0103955

Genes: acs, M890_RS0103955, mqo